NAD biosynthesis in Frigoribacterium NBH87

Genome GCF_014217665.1 (Actinomycetota); 4 of 9 orthologous groups present.

- PncB, Nicotinate phosphoribosyltransferase (COG1488; EC 6.3.4.21): F1C15_RS04675 (WP_255465568.1, 416 aa)
- NadD, Nicotinate mononucleotide adenylyltransferase (COG1057; EC 2.7.7.18): F1C15_RS04050 (WP_056058783.1, 187 aa)
- NadE, NAD+ synthase (COG0171; EC 6.3.1.5): F1C15_RS12445 (WP_185231539.1, 275 aa)
- PncC, Nicotinamide mononucleotide deamidase (COG1546; EC 3.5.1.42): F1C15_RS03455 (WP_056058753.1, 163 aa)
Not found in this genome: NadB (COG0029), NadA (COG0379), NadC (COG0157), NadR (COG1056), NadR3 (COG3172)
